A KEGG organism pathway
Organism: Sphaerochaeta pleomorpha (Prokaryotes > Bacteria > Spirochaetota > Sphaerochaeta)
Genes are placed on KEGG's reference pathway by orthology. The organism may not use every step.

Reaction sequence 1 (genes listed for only part of it)
1) Cob(II)yrinate a,c diamide => Adenosyl cobyrinate a,c diamide. 2 ATP + 2 Cob(II)yrinate a,c diamide + [Reduced NADPH---hemoprotein reductase] <=> 2 Triphosphate + 2 Adenosyl cobyrinate a,c diamide + [Oxidized NADPH---hemoprotein reductase] (R12184, EC 2.5.1.17). Catalysed by cob(I)alamin adenosyltransferase: SpiGrapes_2996.
2) Adenosyl cobyrinate a,c diamide => Adenosyl cobyrinate hexaamide. Reaction R05225. No gene is listed for this step.
3) Adenosyl cobyrinate hexaamide => Adenosyl cobinamide. Reaction R07302. No gene is listed for this step.
4) Adenosyl cobinamide => Adenosyl cobinamide phosphate. Adenosyl cobinamide + ATP <=> Adenosyl cobinamide phosphate + ADP (R05221, EC 2.7.1.156). Catalysed by adenosylcobinamide kinase / adenosylcobinamide-phosphate guanylyltransferase: SpiGrapes_1138. Alternatively: Adenosyl cobinamide + GTP <=> Adenosyl cobinamide phosphate + GDP (R06558, EC 2.7.1.156). Catalysed by adenosylcobinamide kinase / adenosylcobinamide-phosphate guanylyltransferase: SpiGrapes_1138.
5) Adenosyl cobinamide phosphate => Adenosine-GDP-cobinamide. Adenosyl cobinamide phosphate + GTP <=> Adenosine-GDP-cobinamide + Diphosphate (R05222, EC 2.7.7.62). Catalysed by adenosylcobinamide kinase / adenosylcobinamide-phosphate guanylyltransferase: SpiGrapes_1138.
6) New starting compound: Dimethylbenzimidazole => N1-(5-Phospho-alpha-D-ribosyl)-5,6-dimethylbenzimidazole. Nicotinate D-ribonucleotide + Dimethylbenzimidazole <=> Nicotinate + N1-(5-Phospho-alpha-D-ribosyl)-5,6-dimethylbenzimidazole + H+ (R04148, EC 2.4.2.21). Catalysed by nicotinate-nucleotide--dimethylbenzimidazole phosphoribosyltransferase: SpiGrapes_1140.
7) N1-(5-Phospho-alpha-D-ribosyl)-5,6-dimethylbenzimidazole => alpha-Ribazole. Reaction R04594. No gene is listed for this step.
8) Adenosine-GDP-cobinamide + alpha-Ribazole => Cobamide coenzyme. Cobamide coenzyme + GMP <=> Adenosine-GDP-cobinamide + alpha-Ribazole (R05223, EC 2.7.8.26). Catalysed by adenosylcobinamide-GDP ribazoletransferase: SpiGrapes_1137.

Further reactions
  L-Glutamate => L-Glutamyl-tRNA(Glu). tRNA(Glu) + L-Glutamate + ATP <=> L-Glutamyl-tRNA(Glu) + Diphosphate + AMP (R05578, EC 6.1.1.17). Catalysed by glutamyl-tRNA synthetase: SpiGrapes_3003.
  L-Glutamyl-tRNA(Glu) => (S)-4-Amino-5-oxopentanoate. L-Glutamyl-tRNA(Glu) + NADPH + H+ <=> (S)-4-Amino-5-oxopentanoate + tRNA(Glu) + NADP+ (R04109, EC 1.2.1.70). Catalysed by glutamyl-tRNA reductase: SpiGrapes_3272.
  Uroporphyrinogen III => Coproporphyrinogen III. Uroporphyrinogen III <=> Coproporphyrinogen III + 4 CO2 (R03197, EC 4.1.1.37). Catalysed by uroporphyrinogen decarboxylase: SpiGrapes_0152.
  Cob(I)yrinate a,c diamide => Adenosyl cobyrinate a,c diamide. Cob(I)yrinate a,c diamide + ATP <=> Adenosyl cobyrinate a,c diamide + Triphosphate (R05220, EC 2.5.1.17). Catalysed by cob(I)alamin adenosyltransferase: SpiGrapes_2996.
  Uroporphyrinogen I => Coproporphyrinogen I. Uroporphyrinogen I <=> Coproporphyrinogen I + 4 CO2 (R04972, EC 4.1.1.37). Catalysed by uroporphyrinogen decarboxylase: SpiGrapes_0152.
  Cobamide coenzyme => Adenosyl cobinamide phosphate. Cobamide coenzyme + H2O <=> Adenosyl cobinamide phosphate + alpha-Ribazole (R12857). Catalysed by adenosylcobalamin phosphodiesterase: SpiGrapes_1139.
  Cob(I)alamin => Cobamide coenzyme. ATP + Cob(I)alamin <=> Triphosphate + Cobamide coenzyme (R01492, EC 2.5.1.17). Catalysed by cob(I)alamin adenosyltransferase: SpiGrapes_2996.
  Cobinamide => Adenosyl cobinamide. ATP + Cobinamide <=> Triphosphate + Adenosyl cobinamide (R07268, EC 2.5.1.17). Catalysed by cob(I)alamin adenosyltransferase: SpiGrapes_2996.

This pathway is Porphyrin metabolism - Sphaerochaeta pleomorpha.
KEGG pathway sgp00860
Class: Metabolism > Metabolism of cofactors and vitamins
